1,4-dihydroxy-2-naphthoate biosynthesis in Haloarcula taiwanensis

Class: Quinol/quinone metabolism. Proteins placed by automatic annotation (unreviewed entries).

Sub-pathway: 1,4-dihydroxy-2-naphthoate from chorismate
Step 2 of 7: 2-succinyl-5-enolpyruvyl-6-hydroxy-3-cyclohexene-1-carboxylic-acid synthase (EC 2.2.1.9). Genes: menD (BVU17_07175, A0A2H4ZXW2)
  isochorismate + 2-oxoglutarate + H(+) = 5-enolpyruvoyl-6-hydroxy-2-succinyl-cyclohex-3-ene-1-carboxylate + CO2 [RHEA:25593]
Step 4 of 7: o-succinylbenzoate synthase (EC 4.2.1.113). Genes: menC (BVU17_07210, A0A2H4ZY04)
  (1R,6R)-6-hydroxy-2-succinyl-cyclohexa-2,4-diene-1-carboxylate = 2-succinylbenzoate + H2O [RHEA:10196]
Step 6 of 7: 1,4-dihydroxy-2-naphthoyl-CoA synthase (EC 4.1.3.36). Genes: menB (BVU17_07190, A0A2H4ZXV9)
  2-succinylbenzoyl-CoA + H(+) = 1,4-dihydroxy-2-naphthoyl-CoA + H2O [RHEA:26562]
